MapMan bin: Protein homeostasis > proteolysis > serine-type peptidase activities > S54-class protease (RBL))
Species: Arabidopsis thaliana
Database: MapMan bin assignment (MapMan store resource 532)
Identifier: 19.4.2.6
Parent bin: Protein homeostasis > proteolysis > serine-type peptidase activities

Genes assigned to this bin (20):
- AT3G56740 (Ubiquitin-associated (UBA) protein)
- RBL14 (RHOMBOID-like protein 14)
- AT5G25640 (Rhomboid-related intramembrane serine protease family protein)
- RBL3 (RHOMBOID-like protein 3)
- RBL5 (RHOMBOID-like protein 5)
- RBL12 (RHOMBOID-like protein 12)
- AT1G74140 (Rhomboid-related intramembrane serine protease family protein)
- AT2G41160 (Ubiquitin-associated (UBA) protein)
- KOM (Rhomboid-related intramembrane serine protease family protein)
- RBL6 (RHOMBOID-like protein 6)
- AT3G07950 (rhomboid protein-like protein)
- AT1G74130 (Rhomboid-related intramembrane serine protease family protein)
- RBL10 (RHOMBOID-like protein 10)
- RBL2 (RHOMBOID-like 2)
- RBL4 (RHOMBOID-like protein 4)
- RBL13 (RHOMBOID-like protein 13)
- AT5G38510 (Rhomboid-related intramembrane serine protease family protein)
- RBL15 (RHOMBOID-like protein 15)
- RBL1 (RHOMBOID-like 1)
- RBL7 (RHOMBOID-like protein 7)
